XMP biosynthesis via salvage pathway in Microvirga mediterraneensis

Class: Purine metabolism. Proteins placed by automatic annotation (unreviewed entries).

Sub-pathway: XMP from xanthine
Step 1 of 1: xanthine phosphoribosyltransferase (EC 2.4.2.22); hypoxanthine phosphoribosyltransferase (EC 2.4.2.8). Genes: gpt (H0S73_17130, A0A838BQM7)
  XMP + diphosphate = xanthine + 5-phospho-alpha-D-ribose 1-diphosphate [RHEA:10800]
  GMP + diphosphate = guanine + 5-phospho-alpha-D-ribose 1-diphosphate [RHEA:25424]
  IMP + diphosphate = hypoxanthine + 5-phospho-alpha-D-ribose 1-diphosphate [RHEA:17973]
